Photosynthesis > photophosphorylation > photosystem II > assembly > stabilizing factor (Psb33)
Schrenkiella parvula, MapMan bin assignment (PLAZA 5.0)

Identifier: 1.1.1.3.13
Parent bin: Photosynthesis > photophosphorylation > photosystem II > assembly

Genes assigned to this bin (1):
- Sp5g26650
